Siroheme biosynthesis in Komagataeibacter melaceti

Class: Porphyrin-containing compound metabolism. Proteins placed by automatic annotation (unreviewed entries).

Sub-pathway: sirohydrochlorin from precorrin-2
Step 1 of 1: precorrin-2 dehydrogenase (EC 1.3.1.76). Genes: cobA (DY926_03505, A0A371Z357)
  precorrin-2 + NAD(+) = sirohydrochlorin + NADH + 2 H(+) [RHEA:15613]
